# RNA biosynthesis > transcriptional regulation > transcription factor (BZR)

Organism: Selaginella moellendorffii
Source: MapMan bin assignment (PLAZA 5.0)

Genes assigned to this bin (5):
SMO238G0037 SMO164G0054 SMO367G0909 SMO351G0386 SMO145G0160

Identifier: 15.5.37
Parent bin: RNA biosynthesis > transcriptional regulation
